MapMan bin: Protein translocation > chloroplast > inner envelope TIC translocation system > TIC-20 complex > component Tic100
Species: Brassica oleracea
Database: MapMan bin assignment (PLAZA 5.0)
Identifier: 23.1.3.1.3
Parent bin: Protein translocation > chloroplast > inner envelope TIC translocation system > TIC-20 complex

Genes assigned to this bin (1):
- BolC9t58265H
